MapMan bin: Redox homeostasis > glutathione-based redox regulation > glutathione S-transferase activities > class theta glutathione S-transferase
Species: Oryza sativa Kitaake
Database: MapMan bin assignment (PLAZA 5.0)
Identifier: 10.3.3.2
Parent bin: Redox homeostasis > glutathione-based redox regulation > glutathione S-transferase activities

Genes assigned to this bin (1):
- OsKitaake11g180400
